(R)-mevalonate degradation in Liquorilactobacillus aquaticus DSM 21051

Class: Metabolic intermediate metabolism. Proteins placed by automatic annotation (unreviewed entries).

Sub-pathway: (S)-3-hydroxy-3-methylglutaryl-CoA from (R)-mevalonate
Step 1 of 1: hydroxymethylglutaryl-CoA reductase (EC 1.1.1.88). Genes: FC19_GL000978 (A0A0R2D6E0)
  (R)-mevalonate + 2 NAD(+) + CoA = (3S)-3-hydroxy-3-methylglutaryl-CoA + 2 NADH + 2 H(+) [RHEA:14833]
